Phosphatidylethanolamine biosynthesis in Putridiphycobacter roseus

Class: Phospholipid metabolism. Proteins placed by automatic annotation (unreviewed entries).

Other members. Genes: psd (DNU06_02365, A0A2W1NI39)
